PpGpp biosynthesis in Liquorilactobacillus capillatus DSM 19910

Class: Purine metabolism. Proteins placed by automatic annotation (unreviewed entries).

Sub-pathway: ppGpp from GTP
Step 1 of 2: GTP diphosphokinase (EC 2.7.6.5). Genes: FC81_GL001413 (A0A0R1MCV3)
  GTP + ATP = guanosine 3'-diphosphate 5'-triphosphate + AMP [RHEA:22088]

Not placed at a step:
Other members. Genes: FC81_GL002023 (A0A0R1LY16), FC81_GL000276 (A0A0R1MD01)
